A KEGG organism pathway
Organism: Corynebacterium yudongzhengii (Prokaryotes > Bacteria > Actinomycetota > Corynebacterium)
Genes are placed on KEGG's reference pathway by orthology. The organism may not use every step.
Only part of this genome's gene assignments is listed here.

## Genes
  C3B44_09995: arsenic-transporting ATPase [K01551; EC 7.3.2.7, 7.3.-.-]
  ffs (C3B44_00785): signal recognition particle 4.5S RNA [K01983]
  secD (C3B44_05035): preprotein translocase subunit SecD [K03072]
  lepB (C3B44_04295): signal peptidase I [K03100; EC 3.4.21.89]
  lspA (C3B44_03775): signal peptidase II [K03101; EC 3.4.23.36]
  tatC (C3B44_05690): sec-independent protein translocase protein TatC [K03118]
  yajC (C3B44_05030): preprotein translocase subunit YajC [K03210]
  yajC (C3B44_09090): preprotein translocase subunit YajC [K03210]

Name of this pathway: Protein export - Corynebacterium yudongzhengii
KEGG pathway cyz03060
Class: Genetic Information Processing > Folding, sorting and degradation

The protein export is the active transport of proteins from the cytoplasm to the exterior of the cell, or to the periplasmic compartment in Gram-negative bacteria. The sec dependent pathway is the general protein export system that transports newly synthesized proteins into or across the cell membrane. The translocation channel is formed from a conserved trimeric membrane protein complex, called the Sec61/SecY complex. The twin-arginine translocation (Tat) pathway is another protein transport system that transports folded proteins in bacteria, archaea, and chloroplasts. Many Tat systems comprise three functionally different membrane proteins, TatA, TatB, and TatC, but TatA and TatE seem to have overlapping functions, with TatA having by far the more important role.
